EMBL GEMs Sinorhizobium fredii NGR234: Carbohydrates and related molecules
Organism: Sinorhizobium fredii NGR234
10 reactions and 6 genes.
The model file names no subsystems; reactions are grouped by the subsystem or pathway that their identifiers have in BiGG, VMH, KEGG or MetaCyc, so a group may be only a fragment of its pathway.

reaction | equation | compartment | EC | gene rule | PMID
Aldehyde dehydrogenase  propanal  NAD | H2O + NAD+ + Propanal => 2 H+ + NADH + Propionate (n-C3:0) | cytosol | - | YP_002822676.1 | -
Aldehyde dehydrogenase  aminoacetaldehyde  NAD | H2O + NAD+ + Aminoacetaldehyde => Glycine + H+ + NADH | cytosol | - | YP_002822676.1 | -
Aldehyde dehydrogenase  hexanal  NAD | H2O + NAD+ + Hexanal => 2 H+ + Hexanoate (n-C6:0) + NADH | cytosol | 1.2.1.3, 1.2.1.36, 1.2.1.48 | YP_002822676.1 | -
FORAMD | H2O + Formamide => Formate + Ammonium | cytosol | 3.5.1.49 | YP_002822337.1 | -
Galactarate dehydratase | D Galactarate => H2O + 5 Dehydro 4 deoxy D glucarate | cytosol | 4.2.1.42 | YP_002827849.1 | -
5 dehydro 4 deoxyglucarate aldolase | 5 Dehydro 4 deoxy D glucarate => Pyruvate + 2 Hydroxy 3 oxopropanoate | cytosol | 4.1.2.20 | - | -
2 hydroxy 3 oxopropionate reductase  NAD | (R)-Glycerate + NAD+ <=> H+ + NADH + 2 Hydroxy 3 oxopropanoate | cytosol | 1.1.1, 1.1.1.60 | YP_002826242.1 | -
Inositol catabolic reactions  lumped | ATP + 2-Inosose => ADP + Dihydroxyacetone phosphate + 2 H+ + Malonate semialdehyde | cytosol | - | - | -
Maltodextrin glucosidase  dextrin | 2 H2O + Dextrin => 2 D-Glucose | cytosol | - | YP_002824864.1 | -
Tartrate decarboxylase | H+ + L-tartrate => CO2 + (R)-Glycerate | cytosol | 4.1.1.73 | YP_002822846.1 | -

Genes: YP_002822676.1, YP_002822337.1, YP_002827849.1, YP_002826242.1, YP_002824864.1, YP_002822846.1